Organism: Columba livia. Proteins placed by automatic annotation (unreviewed entries).

Sub-pathway: (R)-lactate from methylglyoxal
Step 1 of 2: lactoylglutathione lyase (EC 4.4.1.5). Genes: GLO1 (A306_00008787, A0A2I0MAE4)
  (R)-S-lactoylglutathione = methylglyoxal + glutathione [RHEA:19069]

Pathway: methylglyoxal degradation (secondary metabolite metabolism) in Columba livia.
